EMBL GEMs Vibrio sonorensis CAIM 1076: Transport, Inner Membrane (part 2 of 2)
Organism: Vibrio sonorensis CAIM 1076
176 reactions and 90 genes.
The model file names no subsystems; reactions are grouped by the subsystem or pathway that their identifiers have in BiGG, VMH, KEGG or MetaCyc, so a group may be only a fragment of its pathway.

101. Methanesulfonate transport via ABC system (periplasm) (MSO3abcpp)
   ATP [cytosol] + H2O [cytosol] + Methanesulfonate [periplasm] -> ADP [cytosol] + H+ [cytosol] + Methanesulfonate [cytosol] + Phosphate [cytosol]

102. Nitrogen exchange, diffusion (periplasm) (N2trpp)
   Nitrogen [periplasm] <-> Nitrogen [cytosol]

103. NMN transport via NMN glycohydrolase (periplasm) (NMNt7pp), EC 3.2.2.14
   H2O [cytosol] + NMN [periplasm] -> H+ [cytosol] + Nicotinamide [cytosol] + Alpha-D-Ribose 5-phosphate [cytosol]

104. Phosphatidate transport via ABC system (n-C12:0, periplasm) (PA120abcpp)
   ATP [cytosol] + H2O [cytosol] + 1,2-didodecanoyl-sn-glycerol 3-phosphate [cytosol] -> ADP [cytosol] + H+ [cytosol] + Phosphate [cytosol] + 1,2-didodecanoyl-sn-glycerol 3-phosphate [periplasm]
   Genes: WP_070963001.1 or WP_070971630.1

105. Phosphatidate transport via ABC system (n-C14:0, periplasm) (PA140abcpp)
   ATP [cytosol] + H2O [cytosol] + 1,2-ditetradecanoyl-sn-glycerol 3-phosphate [cytosol] -> ADP [cytosol] + H+ [cytosol] + Phosphate [cytosol] + 1,2-ditetradecanoyl-sn-glycerol 3-phosphate [periplasm]
   Genes: WP_070963001.1 or WP_070971630.1

106. Phosphatidate transport via ABC system (n-C14:1, periplasm) (PA141abcpp)
   ATP [cytosol] + H2O [cytosol] + 1,2-ditetradec-7-enoyl-sn-glycerol 3-phosphate [cytosol] -> ADP [cytosol] + H+ [cytosol] + Phosphate [cytosol] + 1,2-ditetradec-7-enoyl-sn-glycerol 3-phosphate [periplasm]
   Genes: WP_070963001.1 or WP_070971630.1

107. Phosphatidate transport via ABC system (n-C16:0, periplasm) (PA160abcpp)
   ATP [cytosol] + H2O [cytosol] + 1,2-dihexadecanoyl-sn-glycerol 3-phosphate [cytosol] -> ADP [cytosol] + H+ [cytosol] + Phosphate [cytosol] + 1,2-dihexadecanoyl-sn-glycerol 3-phosphate [periplasm]
   Genes: WP_070963001.1 or WP_070971630.1

108. Phosphatidate transport via ABC system (n-C16:1, periplasm) (PA161abcpp)
   ATP [cytosol] + H2O [cytosol] + 1,2-dihexadec-9-enoyl-sn-glycerol 3-phosphate [cytosol] -> ADP [cytosol] + H+ [cytosol] + Phosphate [cytosol] + 1,2-dihexadec-9-enoyl-sn-glycerol 3-phosphate [periplasm]
   Genes: WP_070963001.1 or WP_070971630.1

109. Phosphatidate transport via ABC system (n-C18:0, periplasm) (PA180abcpp)
   ATP [cytosol] + H2O [cytosol] + 1,2-dioctadecanoyl-sn-glycerol 3-phosphate [cytosol] -> ADP [cytosol] + H+ [cytosol] + Phosphate [cytosol] + 1,2-dioctadecanoyl-sn-glycerol 3-phosphate [periplasm]
   Genes: WP_070963001.1 or WP_070971630.1

110. Phosphatidate transport via ABC system (n-C18:1, periplasm) (PA181abcpp)
   ATP [cytosol] + H2O [cytosol] + 1,2-dioctadec-11-enoyl-sn-glycerol 3-phosphate [cytosol] -> ADP [cytosol] + H+ [cytosol] + Phosphate [cytosol] + 1,2-dioctadec-11-enoyl-sn-glycerol 3-phosphate [periplasm]
   Genes: WP_070963001.1 or WP_070971630.1

111. Phosphatidylethanolamine transport via ABC system (n-C12:0, periplasm) (PE120abcpp)
   ATP [cytosol] + H2O [cytosol] + Phosphatidylethanolamine (didodecanoyl, n-C12:0) [cytosol] -> ADP [cytosol] + H+ [cytosol] + Phosphate [cytosol] + Phosphatidylethanolamine (didodecanoyl, n-C12:0) [periplasm]
   Genes: WP_070963001.1 or WP_070968830.1 or WP_070971630.1

112. Phosphatidylethanolamine transport via ABC system (n-C14:0, periplasm) (PE140abcpp)
   ATP [cytosol] + H2O [cytosol] + Phosphatidylethanolamine (ditetradecanoyl, n-C14:0) [cytosol] -> ADP [cytosol] + H+ [cytosol] + Phosphate [cytosol] + Phosphatidylethanolamine (ditetradecanoyl, n-C14:0) [periplasm]
   Genes: WP_070963001.1 or WP_070971630.1

113. Phosphatidylethanolamine transport via ABC system (n-C14:1, periplasm) (PE141abcpp)
   ATP [cytosol] + H2O [cytosol] + Phosphatidylethanolamine (ditetradec-7-enoyl, n-C14:1) [cytosol] -> ADP [cytosol] + H+ [cytosol] + Phosphate [cytosol] + Phosphatidylethanolamine (ditetradec-7-enoyl, n-C14:1) [periplasm]
   Genes: WP_070963001.1 or WP_070971630.1

114. Phosphatidylethanolamine transport via ABC system (n-C16:0, periplasm) (PE160abcpp)
   ATP [cytosol] + H2O [cytosol] + Phosphatidylethanolamine (dihexadecanoyl, n-C16:0) [cytosol] -> ADP [cytosol] + H+ [cytosol] + Phosphate [cytosol] + Phosphatidylethanolamine (dihexadecanoyl, n-C16:0) [periplasm]
   Genes: WP_070963001.1 or WP_070968830.1 or WP_070971630.1

115. Phosphatidylethanolamine transport via ABC system (n-C16:1, periplasm) (PE161abcpp)
   ATP [cytosol] + H2O [cytosol] + Phosphatidylethanolamine (dihexadec-9enoyl, n-C16:1) [cytosol] -> ADP [cytosol] + H+ [cytosol] + Phosphate [cytosol] + Phosphatidylethanolamine (dihexadec-9enoyl, n-C16:1) [periplasm]
   Genes: WP_070963001.1 or WP_070968830.1 or WP_070971630.1

116. Phosphatidylethanolamine transport via ABC system (n-C18:0, periplasm) (PE180abcpp)
   ATP [cytosol] + H2O [cytosol] + Phosphatidylethanolamine (dioctadecanoyl, n-C18:0) [cytosol] -> ADP [cytosol] + H+ [cytosol] + Phosphate [cytosol] + Phosphatidylethanolamine (dioctadecanoyl, n-C18:0) [periplasm]
   Genes: WP_070963001.1 or WP_070968830.1 or WP_070971630.1

117. Phosphatidylethanolamine transport via ABC system (n-C18:1, periplasm) (PE181abcpp)
   ATP [cytosol] + H2O [cytosol] + Phosphatidylethanolamine (dioctadec-11-enoyl, n-C18:1) [cytosol] -> ADP [cytosol] + H+ [cytosol] + Phosphate [cytosol] + Phosphatidylethanolamine (dioctadec-11-enoyl, n-C18:1) [periplasm]
   Genes: WP_070963001.1 or WP_070968830.1 or WP_070971630.1

118. Phosphatidylglycerol transport via ABC system (n-C12:0, periplasm) (PG120abcpp)
   ATP [cytosol] + H2O [cytosol] + Phosphatidylglycerol (didodecanoyl, n-C12:0) [cytosol] -> ADP [cytosol] + H+ [cytosol] + Phosphate [cytosol] + Phosphatidylglycerol (didodecanoyl, n-C12:0) [periplasm]
   Genes: WP_070963001.1 or WP_070971630.1

119. Phosphatidylglycerol transport via ABC system (n-C14:0, periplasm) (PG140abcpp)
   ATP [cytosol] + H2O [cytosol] + Phosphatidylglycerol (ditetradecanoyl, n-C14:0) [cytosol] -> ADP [cytosol] + H+ [cytosol] + Phosphate [cytosol] + Phosphatidylglycerol (ditetradecanoyl, n-C14:0) [periplasm]
   Genes: WP_070963001.1 or WP_070971630.1

120. Phosphatidylglycerol transport via ABC system (n-C14:1, periplasm) (PG141abcpp)
   ATP [cytosol] + H2O [cytosol] + Phosphatidylglycerol (ditetradec-7-enoyl, n-C14:1) [cytosol] -> ADP [cytosol] + H+ [cytosol] + Phosphate [cytosol] + Phosphatidylglycerol (ditetradec-7-enoyl, n-C14:1) [periplasm]
   Genes: WP_070963001.1 or WP_070971630.1

121. Phosphatidylglycerol transport via ABC system (n-C16:0, periplasm) (PG160abcpp)
   ATP [cytosol] + H2O [cytosol] + Phosphatidylglycerol (dihexadecanoyl, n-C16:0) [cytosol] -> ADP [cytosol] + H+ [cytosol] + Phosphate [cytosol] + Phosphatidylglycerol (dihexadecanoyl, n-C16:0) [periplasm]
   Genes: WP_070963001.1 or WP_070971630.1

122. Phosphatidylglycerol transport via ABC system (n-C16:1, periplasm) (PG161abcpp)
   ATP [cytosol] + H2O [cytosol] + Phosphatidylglycerol (dihexadec-9-enoyl, n-C16:1) [cytosol] -> ADP [cytosol] + H+ [cytosol] + Phosphate [cytosol] + Phosphatidylglycerol (dihexadec-9-enoyl, n-C16:1) [periplasm]
   Genes: WP_070963001.1 or WP_070971630.1

123. Phosphatidylglycerol transport via ABC system (n-C18:0, periplasm) (PG180abcpp)
   ATP [cytosol] + H2O [cytosol] + Phosphatidylglycerol (dioctadecanoyl, n-C18:0) [cytosol] -> ADP [cytosol] + H+ [cytosol] + Phosphate [cytosol] + Phosphatidylglycerol (dioctadecanoyl, n-C18:0) [periplasm]
   Genes: WP_070963001.1 or WP_070971630.1

124. Phosphatidylglycerol transport via ABC system (n-C18:1, periplasm) (PG181abcpp)
   ATP [cytosol] + H2O [cytosol] + Phosphatidylglycerol (dioctadec-11-enoyl, n-C18:1) [cytosol] -> ADP [cytosol] + H+ [cytosol] + Phosphate [cytosol] + Phosphatidylglycerol (dioctadec-11-enoyl, n-C18:1) [periplasm]
   Genes: WP_070963001.1 or WP_070971630.1

125. Phosphatidylglycerophosphate transport via ABC system (n-C12:0, periplasm) (PGP120abcpp)
   ATP [cytosol] + H2O [cytosol] + Phosphatidylglycerophosphate (didodecanoyl, n-C12:0) [cytosol] -> ADP [cytosol] + H+ [cytosol] + Phosphate [cytosol] + Phosphatidylglycerophosphate (didodecanoyl, n-C12:0) [periplasm]
   Genes: WP_070963001.1 or WP_070968830.1 or WP_070971630.1

126. Phosphatidylglycerophosphate transport via ABC system (n-C14:0, periplasm) (PGP140abcpp)
   ATP [cytosol] + H2O [cytosol] + Phosphatidylglycerophosphate (ditetradecanoyl, n-C14:0) [cytosol] -> ADP [cytosol] + H+ [cytosol] + Phosphate [cytosol] + Phosphatidylglycerophosphate (ditetradecanoyl, n-C14:0) [periplasm]
   Genes: WP_070963001.1 or WP_070971630.1

127. Phosphatidylglycerophosphate transport via ABC system (n-C14:1, periplasm) (PGP141abcpp)
   ATP [cytosol] + H2O [cytosol] + Phosphatidylglycerophosphate (ditetradec-7-enoyl, n-C14:1) [cytosol] -> ADP [cytosol] + H+ [cytosol] + Phosphate [cytosol] + Phosphatidylglycerophosphate (ditetradec-7-enoyl, n-C14:1) [periplasm]
   Genes: WP_070963001.1 or WP_070971630.1

128. Phosphatidylglycerophosphate transport via ABC system (n-C16:0, periplasm) (PGP160abcpp)
   ATP [cytosol] + H2O [cytosol] + Phosphatidylglycerophosphate (dihexadecanoyl, n-C16:0) [cytosol] -> ADP [cytosol] + H+ [cytosol] + Phosphate [cytosol] + Phosphatidylglycerophosphate (dihexadecanoyl, n-C16:0) [periplasm]
   Genes: WP_070963001.1 or WP_070968830.1 or WP_070971630.1

129. Phosphatidylglycerophosphate transport via ABC system (n-C16:1, periplasm) (PGP161abcpp)
   ATP [cytosol] + H2O [cytosol] + Phosphatidylglycerophosphate (dihexadec-9-enoyl, n-C16:1) [cytosol] -> ADP [cytosol] + H+ [cytosol] + Phosphate [cytosol] + Phosphatidylglycerophosphate (dihexadec-9-enoyl, n-C16:1) [periplasm]
   Genes: WP_070963001.1 or WP_070968830.1 or WP_070971630.1

130. Phosphatidylglycerophosphate transport via ABC system (n-C18:0, periplasm) (PGP180abcpp)
   ATP [cytosol] + H2O [cytosol] + Phosphatidylglycerophosphate (dioctadecanoyl, n-C18:0) [cytosol] -> ADP [cytosol] + H+ [cytosol] + Phosphate [cytosol] + Phosphatidylglycerophosphate (dioctadecanoyl, n-C18:0) [periplasm]
   Genes: WP_070963001.1 or WP_070968830.1 or WP_070971630.1

131. Phosphatidylglycerophosphate transport via ABC system (n-C18:1, periplasm) (PGP181abcpp)
   ATP [cytosol] + H2O [cytosol] + Phosphatidylglycerophosphate (dioctadec-11-enoyl, n-C18:1) [cytosol] -> ADP [cytosol] + H+ [cytosol] + Phosphate [cytosol] + Phosphatidylglycerophosphate (dioctadec-11-enoyl, n-C18:1) [periplasm]
   Genes: WP_070963001.1 or WP_070968830.1 or WP_070971630.1

132. Protoheme transport via ABC system (periplasm) (PHEMEabcpp), EC 3.6.3.41
   ATP [cytosol] + H2O [cytosol] + Protoheme [cytosol] -> ADP [cytosol] + H+ [cytosol] + Phosphate [cytosol] + Protoheme [periplasm]
   Genes: (WP_070962511.1 and WP_070962512.1 and WP_084659572.1) or (WP_070963564.1 and WP_070963566.1 and WP_070963568.1) or (WP_070963566.1 and WP_070963568.1 and WP_070963952.1)

133. H+/Propionate symporter (periplasm) (PPAt2pp)
   H+ [periplasm] + Propionate (n-C3:0) [periplasm] -> H+ [cytosol] + Propionate (n-C3:0) [cytosol]
   Genes: WP_070969864.1

134. Na+/Propionate symporter (periplasm) (PPAt4pp)
   Sodium [periplasm] + Propionate (n-C3:0) [periplasm] -> Sodium [cytosol] + Propionate (n-C3:0) [cytosol]
   Genes: WP_070969075.1 or WP_070969864.1

135. Propanol transport in via proton symport (periplasm) (PPOHt2pp)
   H+ [periplasm] + 1-Propanol [periplasm] -> H+ [cytosol] + 1-Propanol [cytosol]

136. L-proline transport via ABC system (periplasm) (PROabcpp)
   ATP [cytosol] + H2O [cytosol] + L-Proline [periplasm] -> ADP [cytosol] + H+ [cytosol] + Phosphate [cytosol] + L-Proline [cytosol]
   Genes: (WP_070963981.1 and WP_070963983.1 and WP_070969985.1) or (WP_070963370.1 and WP_070963372.1 and WP_070963375.1 and WP_084659613.1)

137. L-Prolinylglycine (Pro-Gly) transport via ABC system (periplasm) (PROGLYabcpp)
   ATP [cytosol] + H2O [cytosol] + L-Prolinylglycine [periplasm] -> ADP [cytosol] + H+ [cytosol] + Phosphate [cytosol] + L-Prolinylglycine [cytosol]
   Genes: WP_070962657.1 and WP_070963053.1 and WP_070963054.1 and WP_070968811.1 and WP_070968815.1

138. Na+/Proline-L symporter (periplasm) (PROt4pp)
   Sodium [periplasm] + L-Proline [periplasm] -> Sodium [cytosol] + L-Proline [cytosol]
   Genes: WP_070969075.1

139. Putrescine transport via ABC system (periplasm) (PTRCabcpp), EC 3.6.3.31
   ATP [cytosol] + H2O [cytosol] + Putrescine [periplasm] -> ADP [cytosol] + H+ [cytosol] + Phosphate [cytosol] + Putrescine [cytosol]
   Genes: WP_070971521.1 and WP_070971524.1 and WP_070971527.1 and WP_070971533.1

140. Putrescine/ornithine antiporter (periplasm) (PTRCORNt7pp)
   Ornithine [cytosol] + Putrescine [periplasm] <-> Putrescine [cytosol] + Ornithine [periplasm]

141. Arginine/ornithine antiporter (periplasm) (ARGORNt7pp)
   Ornithine [cytosol] + L-Arginine [periplasm] <-> L-Arginine [cytosol] + Ornithine [periplasm]

142. Arginine/agmatine antiport (periplasm) (ARGAGMt7pp)
   Agmatine [cytosol] + L-Arginine [periplasm] <-> L-Arginine [cytosol] + Agmatine [periplasm]
   Genes: WP_070971959.1

143. L-arginine transport out via proton antiport (cytoplasm to periplasm) (ARGt3pp)
   L-Arginine [cytosol] + H+ [periplasm] -> H+ [cytosol] + L-Arginine [periplasm]
   Genes: WP_070971696.1

144. L-arginine transport via ABC system (periplasm) (ARGabcpp), EC 3.6.3.21
   ATP [cytosol] + H2O [cytosol] + L-Arginine [periplasm] -> ADP [cytosol] + L-Arginine [cytosol] + H+ [cytosol] + Phosphate [cytosol]
   Genes: WP_070963370.1 and WP_070963372.1 and WP_070963375.1 and WP_084659613.1

145. Pyruvate transport via sodium symport (PYRt4pp)
   Sodium [periplasm] + Pyruvate [periplasm] -> Sodium [cytosol] + Pyruvate [cytosol]
   Genes: WP_070969864.1

146. D-ribose transport via ABC system (periplasm) (RIBabcpp), EC 3.6.3.17
   ATP [cytosol] + H2O [cytosol] + D-Ribose [periplasm] -> ADP [cytosol] + H+ [cytosol] + Phosphate [cytosol] + D-Ribose [cytosol]
   Genes: WP_070964066.1 or (WP_070971780.1 and WP_070971783.1 and WP_070971786.1 and WP_070971789.1)

147. Salmochelin S4 transport via ABC system periplasm (SALCHS4abcpp)
   ATP [cytosol] + H2O [cytosol] + Salmochelin-S4 [cytosol] -> ADP [cytosol] + H+ [cytosol] + Phosphate [cytosol] + Salmochelin-S4 [periplasm]
   Genes: WP_070969052.1

148. Salicin transport via PEPPyr  periplasm (SALCptspp)
   Phosphoenolpyruvate [cytosol] + Salicin [periplasm] -> Pyruvate [cytosol] + Salicin 6-phosphate [cytosol]

149. L-serine reversible transport via proton symport (periplasm) (SERt2rpp)
   H+ [periplasm] + L-Serine [periplasm] <-> H+ [cytosol] + L-Serine [cytosol]
   Genes: WP_070965326.1

150. L-serine via sodium symport (periplasm) (SERt4pp)
   Sodium [periplasm] + L-Serine [periplasm] -> Sodium [cytosol] + L-Serine [cytosol]
   Genes: WP_070969033.1

151. Spermidine transport via ABC system (periplasm) (SPMDabcpp), EC 3.6.3.31
   ATP [cytosol] + H2O [cytosol] + Spermidine [periplasm] -> ADP [cytosol] + H+ [cytosol] + Phosphate [cytosol] + Spermidine [cytosol]
   Genes: WP_070971521.1 and WP_070971524.1 and WP_070971527.1 and WP_070971533.1

152. D Tartrate facilitated transport periplasm (TARTRDtpp)
   D-tartrate [periplasm] <-> D-tartrate [cytosol]

153. Taurine transport via ABC system (periplasm) (TAURabcpp), EC 3.6.3.36
   ATP [cytosol] + H2O [cytosol] + Taurine [periplasm] -> ADP [cytosol] + H+ [cytosol] + Phosphate [cytosol] + Taurine [cytosol]

154. Thiamine transport via ABC system (periplasm) (THMabcpp)
   ATP [cytosol] + H2O [cytosol] + Thiamin [periplasm] -> ADP [cytosol] + H+ [cytosol] + Phosphate [cytosol] + Thiamin [cytosol]
   Genes: WP_070963333.1 and WP_070963336.1 and WP_070967466.1

155. L-threonine  via sodium symport (periplasm) (THRt4pp)
   Sodium [periplasm] + L-Threonine [periplasm] -> Sodium [cytosol] + L-Threonine [cytosol]
   Genes: WP_070969033.1

156. Toluene transport via diffusion (TOLtpp)
   Toluene [periplasm] <-> Toluene [cytosol]

157. Trehalose transport via PEP:Pyr PTS (periplasm) (TREptspp), EC 2.7.1.69
   Phosphoenolpyruvate [cytosol] + Trehalose [periplasm] -> Pyruvate [cytosol] + Alpha,alpha'-Trehalose 6-phosphate [cytosol]
   Genes: (WP_070968568.1 and WP_070968643.1 and WP_070968650.1) or (WP_070968568.1 and WP_070968643.1 and WP_070968646.1 and WP_070968650.1)

158. Urea transport via facilitate diffusion (periplasm) (UREAtpp)
   Urea [periplasm] <-> Urea [cytosol]
   Genes: WP_070962504.1

159. Uridine transport in via proton symport (periplasm) (URIt2pp)
   H+ [periplasm] + Uridine [periplasm] <-> H+ [cytosol] + Uridine [cytosol]

160. L-valine transport via ABC system (periplasm) (VALabcpp)
   ATP [cytosol] + H2O [cytosol] + L-Valine [periplasm] -> ADP [cytosol] + H+ [cytosol] + Phosphate [cytosol] + L-Valine [cytosol]
   Genes: WP_070963370.1 and WP_070963372.1 and WP_070963375.1 and WP_084659613.1

161. L-valine reversible transport via proton symport (periplasm) (VALt2rpp)
   H+ [periplasm] + L-Valine [periplasm] <-> H+ [cytosol] + L-Valine [cytosol]
   Genes: WP_070972325.1

162. Xanthine reversible transport (periplasm) (XANtpp)
   Xanthine [periplasm] <-> Xanthine [cytosol]

163. Arsenate reversible transport via symport (periplasm) (ASO4rt2rpp)
   H+ [periplasm] + Arsenate [periplasm] <-> Arsenate [cytosol] + H+ [cytosol]

164. Arsenate transporter via sodium antiport (periplasm) (ASO4t4pp)
   Arsenate [cytosol] + Sodium [periplasm] -> Sodium [cytosol] + Arsenate [periplasm]
   Genes: WP_070965988.1

165. Lysine/Cadaverine antiporter (periplasm) (CADVtpp)
   1,5-Diaminopentane [cytosol] + H+ [periplasm] + L-Lysine [periplasm] -> H+ [cytosol] + L-Lysine [cytosol] + 1,5-Diaminopentane [periplasm]
   Genes: WP_070971959.1

166. L-lysine transport out via proton antiport (cytoplasm to periplasm) (LYSt3pp)
   L-Lysine [cytosol] + H+ [periplasm] -> H+ [cytosol] + L-Lysine [periplasm]
   Genes: WP_070964416.1 or WP_070971696.1

167. L-cysteine export via ABC system (cytoplasm to periplasm) (CYSabc2pp), EC 3.6.3.21
   ATP [cytosol] + L-Cysteine [cytosol] + H2O [cytosol] -> ADP [cytosol] + H+ [cytosol] + Phosphate [cytosol] + L-Cysteine [periplasm]
   Genes: WP_070965278.1 and WP_070965282.1

168. L-cysteine uptake via ABC system (periplasm) (CYSabcpp), EC 3.6.3.21
   ATP [cytosol] + H2O [cytosol] + L-Cysteine [periplasm] -> ADP [cytosol] + L-Cysteine [cytosol] + H+ [cytosol] + Phosphate [cytosol]
   Genes: WP_070970174.1 and WP_070970177.1 and WP_070970180.1

169. L-cysteine export via facilitated transport (CYStpp)
   L-Cysteine [cytosol] -> L-Cysteine [periplasm]
   Genes: WP_070965415.1 or WP_070967026.1

170. D-arabinose transport via proton symport (periplasm) (DARBt2rpp)
   H+ [periplasm] + D Arabinose [periplasm] -> H+ [cytosol] + D Arabinose [cytosol]
   Genes: WP_070963146.1

171. D-arabinose transport via proton antiport (periplasm) (DARBt3ipp)
   H+ [periplasm] + D Arabinose [cytosol] -> H+ [cytosol] + D Arabinose [periplasm]
   Genes: WP_070962952.1 or WP_070966460.1 or WP_084659805.1

172. Formate transport via proton symport (uptake only, periplasm) (FORt2pp)
   Formate [periplasm] + H+ [periplasm] -> Formate [cytosol] + H+ [cytosol]
   Genes: WP_070966337.1

173. Formate transport via diffusion (cytoplasm to periplasm) (FORtppi)
   Formate [cytosol] -> Formate [periplasm]
   Genes: WP_070966337.1

174. Oxalate:Formate antiporter (periplasm) (OXFOt4pp)
   Formate [cytosol] + Oxalate [periplasm] <-> Oxalate [cytosol] + Formate [periplasm]
   Genes: WP_070966695.1

175. Lactose transport via proton aniport (periplasm) (LCTSt3ipp)
   Lactose [cytosol] + H+ [periplasm] -> H+ [cytosol] + Lactose [periplasm]
   Genes: WP_070962952.1 or WP_070969601.1 or WP_084659805.1

176. Lactose transport via proton symport (periplasm) (LCTStpp)
   H+ [periplasm] + Lactose [periplasm] <-> H+ [cytosol] + Lactose [cytosol]